One subsystem of EMBL GEMs Tetrasphaera australiensis Ben110, a genome-scale metabolic model of Tetrasphaera australiensis Ben110: 3 reactions and 2 genes.
The model file names no subsystems; reactions are grouped by the subsystem or pathway that their identifiers have in BiGG, VMH, KEGG or MetaCyc, so a group may be only a fragment of its pathway.

reaction | equation | compartment | EC | gene rule | PMID
Glycolate oxidase | Glycolate + O2 → Glyoxylate + Hydrogen peroxide | cytosol | 1.1.3.15 | WP_083433742.1 | -
Glyoxylate oxidase | Glyoxylate + H2O + NAD+ → 2 H+ + NADH + Oxalate | cytosol | - | WP_048696066.1 | -
Serine-glyoxilate aminotransferase | Glyoxylate + L-Serine ⇌ Glycine + Hydroxypyruvate | cytosol | 2.6.1.45 | - | -

Genes: WP_048696066.1, WP_083433742.1

Subsystem: Glyoxylate and dicarboxylate metabolism